Organism: Platysteira castanea. Proteins placed by automatic annotation (unreviewed entries).

Sub-pathway: dUMP from dCTP (dUTP route)
Step 2 of 2: dUTP diphosphatase (EC 3.6.1.23). Genes: Dut (DYACAS_R02405, A0A7K5VJA9)
  dUTP + H2O = dUMP + diphosphate + H(+) [RHEA:10248]

Pathway: dUMP biosynthesis (pyrimidine metabolism) in Platysteira castanea.
